# Prkaa2
Organism: Rattus norvegicus (translated from human by orthology)
Identifier: G3V715

Regulation collected from pathway and interaction resources:
1. Camkk2 activates Prkaa2 [ACSN, HINT, KEGG, PhosphoSite, REACH, SIGNOR, Wang, dbPTM, iPTMnet; PMID 15509864, 15980064, 16054095, 16054096, 17244528, 18692468, 19197243, 20562859, 33961781, 12413941, 15465812, 16051629, 20538596, 21228273, 22304913, 22561688, 23612973, 23716691, 23863464, 24959379, 25065674, 25937278, 33502468, 33675805, 34044797, 34064003, 34216621, 34253170, 34290400, 34421352, 34673141, 34787456, 19958286, 31983283]
2. Prkag1 activates Prkaa2 [HINT, HPRD, HuRI, IntAct, Lit-BM-17, SIGNOR, Wang; PMID 10698692, 20562859, 24352254, 26952388, 29657085, 32707033, 33961781, 35552369, 9224708, 25416956, 31515488, 32296183, 17012231, 26186194, 16054041]
3. Stk11 (Serine/threonine-protein kinase STK11) activates Prkaa2 [ACSN, HINT, HPRD, KEGG, Kinexus, REACH, Reactome, SIGNOR, Wang, dbPTM, iPTMnet; PMID 15509864, 19197243, 20160076, 8910387, 14985505, 19274086, 10642499, 12413941, 12764152, 14614828, 14976552, 31983283, 15980064]
4. Map3k7 (Mitogen-activated protein kinase kinase kinase 7) activates Prkaa2 [ACSN, HPRD, KEGG, PhosphoSite, iPTMnet, phosphoELM; PMID 15509864, 15980064, 16054095, 16054096, 17244528, 18692468, 19197243]
5. Eef2k (Eukaryotic elongation factor 2 kinase) acts on Prkaa2 [HINT, HPRD, PhosphoPoint; PMID 11171059, 11500364, 14709557, 15024086]
6. Prkaa1 (5'-AMP-activated protein kinase catalytic subunit alpha-1) acts on Prkaa2 [HINT, PhosphoSite, Wang; PMID 20562859, 20801214, 10642499]
7. Prkaa2 acts on Prkaa2 [HINT, PhosphoSite; PMID 20562859, 24352254, 10642499]
8. Ulk1 inhibits Prkaa2 [HINT, SIGNOR; PMID 20562859, 21072212, 21460634]
9. A6J4J4 activates Prkaa2 [SIGNOR; PMID 23871434]
10. Akt1 (RAC-alpha serine/threonine-protein kinase) acts on Prkaa2 [Kinexus, iPTMnet; PMID 12764152]
11. Fyn inhibits Prkaa2 [PhosphoSite, REACH, SIGNOR; PMID 27626315]
12. Lep (Leptin) activates Prkaa2 [HPRD, Wang; PMID 11797013]
13. Ppp2ca (Serine/threonine-protein phosphatase 2A catalytic subunit alpha isoform) acts on Prkaa2 [Kinexus; PMID 12413941]
14. Ppp2cal1 acts on Prkaa2 [Kinexus; PMID 12413941]
15. Prkaca inhibits Prkaa2 [KEGG, SIGNOR, iPTMnet; PMID 19942859]
16. Src (Proto-oncogene tyrosine-protein kinase Src) inhibits Prkaa2 [SIGNOR; PMID 34673141]
17. Ulk2 inhibits Prkaa2 [SIGNOR; PMID 21460634]
18. Signalling regulators without a cited paper, each activates Prkaa2: Camkk1, Lepr [Wang]; Nr2c2 [KEGG]
19. Signalling regulators without a cited paper, each acts on Prkaa2: Plk1 [PhosphoSite]
20. A0A0G2JSI8 regulates transcription of Prkaa2 [HTRIdb; PMID 20610535]
21. E2f4 regulates transcription of Prkaa2 [HTRIdb; PMID 17531812]
22. Binding partners, no direction known: A0A0G2JVK3 [HINT, HuRI, IntAct, Lit-BM-17, Wang; PMID 19616115, 20562859, 29657085, 32707033, 33961781, 24722188, 25416956, 32296183, 17012231]; A0A0G2K4U7 [HuRI, IntAct; PMID 30886144, 32296183]; Amot [HINT, HuRI; PMID 20562859]; Prkag2 [HINT, Wang; PMID 20562859, 32707033, 33961781]; Rel [HuRI, IntAct; PMID 30886144, 32296183]; Tle5 [HuRI, InnateDB; PMID 25416956]